4 hydroxyphenylacetate catabolism in Chitinilyticum aquatile DSM 21506
Subsystem of EMBL GEMs Chitinilyticum aquatile DSM 21506, a genome-scale metabolic model of Chitinilyticum aquatile DSM 21506. It holds 7 reactions and 3 genes.
The model file names no subsystems; reactions are grouped by the subsystem or pathway that their identifiers have in BiGG, VMH, KEGG or MetaCyc, so a group may be only a fragment of its pathway.

- FADH2 + O2 + 4-Hydroxyphenylacetate => FAD + H2O + 3-4-Dihydroxyphenylacetate in the cytosol. 4 hydroxyphenylacetate 3 monooxygenase FADH2 (EC 1.14.14.9), encoded by WP_028453791.1.
- O2 + 3-4-Dihydroxyphenylacetate => H+ + 2-Hydroxy-5-carboxymethylmuconate-Semialdehyde in the cytosol. 3 4 dihydroxyphenylacetate 2 3 dioxygenase (EC 1.13.11.15), no gene assigned.
- 5-Carboxymethyl-2-hydroxymuconate => 5-Carboxy-2-oxohept-3-enedioate in the cytosol. 5 carboxymethyl 2 hydroxymuconate delta isomerase (EC 5.3.3.10), no gene assigned.
- H+ + 5-Carboxy-2-oxohept-3-enedioate => CO2 + 2-Hydroxyhepta-2-4-dienedioate in the cytosol. 5 carboxy 2 oxohept 3 enedioate decarboxylation, encoded by WP_028453258.1.
- H2O + 2-Hydroxyhepta-2-4-dienedioate => 4-Hydroxy-2-ketopimelate in the cytosol. 2hh24dd hydratase, no gene assigned.
- 4-Hydroxy-2-ketopimelate => Pyruvate + Succinic semialdehyde in the cytosol. 4h2kpi Lyase (EC 4.1.2.52), no gene assigned.
- H+ + NADH + O2 + 4-Hydroxyphenylacetate => H2O + NAD+ + 3-4-Dihydroxyphenylacetate in the cytosol. 4 hydroxyphenylacetate 3 monooxygenase nadh (EC 1.14.14.9), encoded by WP_028453791.1 or WP_034642070.1.